Tetrahydrofolate interconversion in Loigolactobacillus bifermentans DSM 20003

Class: One-carbon metabolism. Proteins placed by automatic annotation (unreviewed entries).

Member: glycine hydroxymethyltransferase (EC 2.1.2.1). Genes: glyA (FC07_GL002753, A0A0R1GZ50)
  (6R)-5,10-methylene-5,6,7,8-tetrahydrofolate + glycine + H2O = (6S)-5,6,7,8-tetrahydrofolate + L-serine [RHEA:15481]
Member: methylenetetrahydrofolate reductase (NADH) (EC 1.5.1.54); methylenetetrahydrofolate reductase [NAD(P)H] (EC 1.5.1.20). Genes: FC07_GL003042 (A0A0R1GRJ3)
  (6S)-5-methyl-5,6,7,8-tetrahydrofolate + NAD(+) = (6R)-5,10-methylene-5,6,7,8-tetrahydrofolate + NADH + H(+) [RHEA:19821]
Member: formate--tetrahydrofolate ligase (EC 6.3.4.3). Genes: fhs (FC07_GL000869, A0A0R1GJQ0)
  (6S)-5,6,7,8-tetrahydrofolate + formate + ATP = (6R)-10-formyltetrahydrofolate + ADP + phosphate [RHEA:20221]
Member: methylenetetrahydrofolate dehydrogenase (NADP(+)) (EC 1.5.1.5); methenyltetrahydrofolate cyclohydrolase (EC 3.5.4.9). Genes: folD (FC07_GL002516, A0A0R1H2V5)
  (6R)-5,10-methylene-5,6,7,8-tetrahydrofolate + NADP(+) = (6R)-5,10-methenyltetrahydrofolate + NADPH [RHEA:22812]
  (6R)-5,10-methenyltetrahydrofolate + H2O = (6R)-10-formyltetrahydrofolate + H(+) [RHEA:23700]
